Pathway: Acarbose and validamycin biosynthesis - Photobacterium piscicola
KEGG pathway ppil00525
Organism: Photobacterium piscicola (Prokaryotes > Bacteria > other Gammaproteobacteria > Photobacterium)
Derived from the reference map by orthology, which does not show that the pathway is active here.
Only part of this genome's gene assignments is listed here.
Class: Metabolism > Biosynthesis of other secondary metabolites

## Reactions
  dTDP-glucose => dTDP-4-oxo-6-deoxy-D-glucose. dTDP-glucose <=> dTDP-4-oxo-6-deoxy-D-glucose + H2O (R06513, EC 4.2.1.46). Catalysed by dTDP-glucose 4,6-dehydratase: rffG (ACJZU6_05850), rfbB (ACJZU6_05970).
